Valine, leucine, and isoleucine metabolism in Kiloniella spongiae MEBiC09566
Subsystem of EMBL GEMs Kiloniella spongiae MEBiC09566, a genome-scale metabolic model of Kiloniella spongiae MEBiC09566. It holds 21 reactions and 26 genes.
The model file names no subsystems; reactions are grouped by the subsystem or pathway that their identifiers have in BiGG, VMH, KEGG or MetaCyc, so a group may be only a fragment of its pathway.

- H2O + (S)-3-Hydroxyisobutyryl-CoA -> CoA + H+ + 3-Hydroxy-2-methylpropanoate in the cytosol. 3-hydroxyisobutyryl-CoA hydrolase (EC 3.1.2.4), no gene assigned.
- NAD+ + 3-Hydroxy-2-methylpropanoate -> H+ + NADH + (S)-Methylmalonate semialdehyde in the cytosol. 3-hydroxyisobutyrate dehydrogenase (EC 1.1.1.35), encoded by WP_047763082.1 or WP_047763729.1.
- H+ + 2 Pyruvate -> (S)-2-Acetolactate + CO2 in the cytosol. Acetolactate synthase (EC 2.2.1.6), encoded by WP_047763715.1 or (WP_046509035.1 and WP_047762178.1).
- (R)-2,3-Dihydroxy-3-methylbutanoate + NADP+ <-> (S)-2-Acetolactate + H+ + NADPH in the cytosol. Ketol-acid reductoisomerase (2,3-dihydroxy-3-methylbutanoate) (EC 1.1.1.86), encoded by WP_047762177.1.
- O2 + 2 Isobutyryl-CoA -> 2 H2O + 2 2-Methylprop-2-enoyl-CoA in the cytosol. Acyl CoA dehydrogenase  isobutyryl CoA (EC 1.3.99.2), encoded by WP_047765104.1.
- (R)-2,3-Dihydroxy-3-methylbutanoate -> 3-Methyl-2-oxobutanoate + H2O in the cytosol. Dihydroxy-acid dehydratase (2,3-dihydroxy-3-methylbutanoate) (EC 4.2.1.9), encoded by WP_047762219.1 or WP_047763927.1 or WP_047765343.1 or WP_082130379.1.
- 3-Methyl-2-oxobutanoate + Acetyl-CoA + H2O -> 3-Carboxy-3-hydroxy-4-methylpentanoate + CoA + H+ in the cytosol. 2-isopropylmalate synthase (EC 2.3.3.13), encoded by WP_047762451.1 or WP_047765686.1.
- 2-Isopropylmaleate + H2O <-> 3-Carboxy-3-hydroxy-4-methylpentanoate in the cytosol. 2-isopropylmalate hydratase (EC 4.2.1.33), encoded by WP_047764987.1 or (WP_047764986.1 and WP_047764987.1).
- H2O + NAD+ + L-Valine <-> 3-Methyl-2-oxobutanoate + H+ + NADH + Ammonium in the cytosol. Valine dehydrogenase (EC 1.4.1.23, 1.4.1.9), encoded by WP_047763823.1.
- 2-Oxoglutarate + L-Valine <-> 3-Methyl-2-oxobutanoate + L-Glutamate in the cytosol. Valine transaminase (EC 2.6.1.6), encoded by WP_047762356.1 or WP_047762897.1 or WP_047762970.1.
- 2-Oxoglutarate + L-Isoleucine <-> (S)-3-Methyl-2-oxopentanoate + L-Glutamate in the cytosol. Isoleucine transaminase (EC 2.6.1.42), encoded by WP_047762356.1 or WP_047762897.1 or WP_047762970.1.
- 2-Oxoglutarate + L-Leucine <-> 4-Methyl-2-oxopentanoate + L-Glutamate in the cytosol. Leucine transaminase (EC 2.6.1.67), encoded by WP_047762970.1.
- 4-Methyl-2-oxopentanoate + L-Glutamate -> 2-Oxoglutarate + L-Leucine in the cytosol. Leucine transaminase (irreversible) (EC 2.6.1.67), encoded by WP_047762356.1 or WP_047762897.1.
- H2O + L-Leucine + NAD+ <-> 4-Methyl-2-oxopentanoate + H+ + NADH + Ammonium in the cytosol. L leucine dehydrogenase (EC 1.4.1.9), encoded by WP_047763823.1.
- 3-Carboxy-2-hydroxy-4-methylpentanoate + NAD+ -> 3-Carboxy-4-methyl-2-oxopentanoate + H+ + NADH in the cytosol. 3-isopropylmalate dehydrogenase (EC 1.1.1.85), encoded by WP_047764985.1.
- 3-Carboxy-4-methyl-2-oxopentanoate + H+ -> 4-Methyl-2-oxopentanoate + CO2 in the cytosol. 2-Oxo-4-methyl-3-carboxypentanoate decarboxylation (EC 1.1.1.85), spontaneous (no gene).
- 3-Carboxy-2-hydroxy-4-methylpentanoate <-> 2-Isopropylmaleate + H2O in the cytosol. 3-isopropylmalate dehydratase (EC 4.2.1.33), encoded by WP_047764987.1 or (WP_047764986.1 and WP_047764987.1).
- L-Threonine -> 2-Oxobutanoate + Ammonium in the cytosol. L-threonine deaminase (EC 4.3.1.19), encoded by WP_047763127.1 or WP_047764376.1 or WP_047764650.1 or WP_047765214.1 or WP_047765572.1 or WP_047765766.1.
- 2-Oxobutanoate + H+ + Pyruvate -> (S)-2-Aceto-2-hydroxybutanoate + CO2 in the cytosol. 2-aceto-2-hydroxybutanoate synthase (EC 2.2.1.6), encoded by WP_046509035.1 and WP_047762178.1.
- (S)-2-Aceto-2-hydroxybutanoate + H+ + NADPH <-> (R)-2,3-Dihydroxy-3-methylpentanoate + NADP+ in the cytosol. Ketol-acid reductoisomerase (2-Acetolactate) (EC 1.1.1.86), encoded by WP_047762177.1.
- (R)-2,3-Dihydroxy-3-methylpentanoate -> (S)-3-Methyl-2-oxopentanoate + H2O in the cytosol. Dihydroxy-acid dehydratase (2,3-dihydroxy-3-methylpentanoate) (EC 4.2.1.9), encoded by WP_047762219.1 or WP_047763927.1 or WP_047765343.1 or WP_082130379.1.